Pentose and glucuronate interconversion in Celeribacter halophilus

Class: Carbohydrate metabolism. Proteins placed by automatic annotation (unreviewed entries).

Member: glucuronate isomerase (EC 5.3.1.12). Genes: SAMN04488138_1395 (A0A1I3X444)
  D-glucuronate = D-fructuronate [RHEA:13049]
Member: mannonate dehydratase (EC 4.2.1.8). Genes: uxuA (SAMN04488138_10955, A0A1I3TVZ1), uxuA (SAMN04488138_1393, A0A1I3X4V1)
  D-mannonate = 2-dehydro-3-deoxy-D-gluconate + H2O [RHEA:20097]
